Pathway: Glycosphingolipid biosynthesis - lacto and neolacto series - Cololabis saira (Pacific saury)
KEGG pathway csai00601
Organism: Cololabis saira (Pacific saury) (Eukaryotes > Animals > Fishes > other Teleostei)
The steps and any description are KEGG's general ones. This genome's genes are matched to them by orthology.
Class: Metabolism > Glycan biosynthesis and metabolism

Glycosphingolipid biosynthesis, lacto-series, LacCer => Lc4Cer (module M00070, complete in this genome)
1) Lactosylceramide => Lc3Cer. UDP-N-acetyl-D-glucosamine + Lactosylceramide <=> UDP + Lc3Cer (R05971, EC 2.4.1.206). Catalysed by beta-1,3-N-acetylglucosaminyltransferase 5: 133453036.
2) Lc3Cer => Lc4Cer. UDP-D-galactose + Lc3Cer <=> UDP + Lc4Cer (R06006, EC 2.4.1.86). Catalysed by beta-1,3-galactosyltransferase 1: 133425354, b3galt1b (133446454); beta-1,3-galactosyltransferase 2: 133452189.

Further reactions
- Lc3Cer => Paragloboside. UDP-D-galactose + Lc3Cer <=> UDP + Paragloboside (R05977, EC 2.4.1.275, 2.4.1.-). Catalysed by beta-1,4-galactosyltransferase 1: 133423305, b4galt1l (133446707); beta-1,4-galactosyltransferase 2: b4galt2 (133452842); beta-1,4-galactosyltransferase 3: si:dkey-199f5.8 (133440495), b4galt3 (133457127); beta-1,4-galactosyltransferase 4: 133456313.
- Lc4Cer => 3'-isoLM1. CMP-N-acetylneuraminate + Lc4Cer <=> CMP + 3'-isoLM1 (R06153, EC 2.4.3.6). Catalysed by N-acetyllactosaminide alpha-2,3-sialyltransferase (sialyltransferase 6): st3gal3b (133452905); beta-galactoside alpha-2,3-sialyltransferase (sialyltransferase 4C): st3gal4 (133441589).
- Paragloboside => nLc5Cer. UDP-N-acetyl-D-glucosamine + Paragloboside <=> UDP + nLc5Cer (R05975, EC 2.4.1.149). Catalysed by N-acetyllactosaminide beta-1,3-N-acetylglucosaminyltransferase: 133446760, 133447396, si:dkey-175m17.6 (133454726), b3gnt2b (133463411).
- nLc5Cer => nLc6Cer. UDP-D-galactose + nLc5Cer <=> UDP + nLc6Cer (R06033, EC 2.4.1.-). Catalysed by beta-1,4-galactosyltransferase 1: 133423305, b4galt1l; beta-1,4-galactosyltransferase 3: si:dkey-199f5.8, b4galt3; beta-1,4-galactosyltransferase 4: 133456313.
- nLc6Cer => nLc7Cer. UDP-N-acetyl-D-glucosamine + nLc6Cer <=> UDP + nLc7Cer (R05974, EC 2.4.1.149). Catalysed by N-acetyllactosaminide beta-1,3-N-acetylglucosaminyltransferase: 133446760, 133447396, si:dkey-175m17.6, b3gnt2b.
- VI2Fuc-nLc6 => (Gal)3 (Glc)1 (GlcNAc)2 (LFuc)2 (Cer)1. GDP-L-fucose + VI2Fuc-nLc6 <=> GDP + G00081 (R06076, EC 2.4.1.152). Catalysed by 4-galactosyl-N-acetylglucosaminide 3-alpha-L-fucosyltransferase: fut9a (133462023), 133462457, 133462904; galactoside alpha-1,3-fucosyltransferase 4: 133441797.
- (Gal)3 (Glc)1 (GlcNAc)2 (LFuc)2 (Cer)1 => Trifucosyl Lewis y. GDP-L-fucose + G00081 <=> GDP + Trifucosyl Lewis y (R06227, EC 2.4.1.152, 2.4.1.-). Catalysed by 4-galactosyl-N-acetylglucosaminide 3-alpha-L-fucosyltransferase: fut9a, 133462457, 133462904; galactoside alpha-1,3-fucosyltransferase 4: 133441797.
- nLc6Cer => V3Fuc-nLc6Cer. GDP-L-fucose + nLc6Cer <=> GDP + V3Fuc-nLc6Cer (R06038, EC 2.4.1.152, 2.4.1.-). Catalysed by 4-galactosyl-N-acetylglucosaminide 3-alpha-L-fucosyltransferase: fut9a, 133462457, 133462904; galactoside alpha-1,3-fucosyltransferase 4: 133441797.
- V3Fuc-nLc6Cer => V3Fuc,III3Fuc-nLc6Cer. GDP-L-fucose + V3Fuc-nLc6Cer <=> GDP + V3Fuc,III3Fuc-nLc6Cer (R06221, EC 2.4.1.152, 2.4.1.-). Catalysed by 4-galactosyl-N-acetylglucosaminide 3-alpha-L-fucosyltransferase: fut9a, 133462457, 133462904; galactoside alpha-1,3-fucosyltransferase 4: 133441797.
- nLc6Cer => III3Fuc-nLc6Cer. GDP-L-fucose + nLc6Cer <=> GDP + III3Fuc-nLc6Cer (R06230, EC 2.4.1.152, 2.4.1.-). Catalysed by 4-galactosyl-N-acetylglucosaminide 3-alpha-L-fucosyltransferase: fut9a, 133462457, 133462904; galactoside alpha-1,3-fucosyltransferase 4: 133441797.
- IV2Fuc-nLc4Cer => III3,IV2Fuc-nLc4Cer. GDP-L-fucose + IV2Fuc-nLc4Cer <=> GDP + III3,IV2Fuc-nLc4Cer (R06095, EC 2.4.1.152, 2.4.1.-). Catalysed by 4-galactosyl-N-acetylglucosaminide 3-alpha-L-fucosyltransferase: fut9a, 133462457, 133462904; galactoside alpha-1,3-fucosyltransferase 4: 133441797.
- Paragloboside => III3Fuc-nLc4Cer. GDP-L-fucose + Paragloboside <=> GDP + III3Fuc-nLc4Cer (R06025, EC 2.4.1.152, 2.4.1.-). Catalysed by 4-galactosyl-N-acetylglucosaminide 3-alpha-L-fucosyltransferase: fut9a, 133462457, 133462904; galactoside alpha-1,3-fucosyltransferase 4: 133441797.
- Sialyl-3-paragloboside => 3',8'-LD1. CMP-N-acetylneuraminate + Sialyl-3-paragloboside <=> CMP + 3',8'-LD1 (R06032, EC 2.4.3.8). Catalysed by alpha-N-acetylneuraminate alpha-2,8-sialyltransferase (sialyltransferase 8A): st8sia1 (133423960).
- Sialyl-3-paragloboside => IV3NeuAc,III3Fuc-nLc4Cer. GDP-L-fucose + Sialyl-3-paragloboside <=> GDP + IV3NeuAc,III3Fuc-nLc4Cer (R06075, EC 2.4.1.-). Catalysed by galactoside alpha-1,3-fucosyltransferase 4: 133441797.
- nLc8Cer => (Gal)4 (Glc)1 (GlcNAc)3 (LFuc)1 (Cer)1. GDP-L-fucose + nLc8Cer <=> GDP + G00084 (R06039, EC 2.4.1.152, 2.4.1.-). Catalysed by 4-galactosyl-N-acetylglucosaminide 3-alpha-L-fucosyltransferase: fut9a, 133462457, 133462904; galactoside alpha-1,3-fucosyltransferase 4: 133441797.
- (Gal)4 (Glc)1 (GlcNAc)3 (LFuc)1 (Cer)1 => (Gal)4 (Glc)1 (GlcNAc)3 (LFuc)2 (Cer)1. GDP-L-fucose + G00084 <=> GDP + G00085 (R06222, EC 2.4.1.152, 2.4.1.-). Catalysed by 4-galactosyl-N-acetylglucosaminide 3-alpha-L-fucosyltransferase: fut9a, 133462457, 133462904; galactoside alpha-1,3-fucosyltransferase 4: 133441797.
- (Gal)4 (Glc)1 (GlcNAc)3 (LFuc)2 (Cer)1 => (Gal)4 (Glc)1 (GlcNAc)3 (LFuc)3 (Cer)1. GDP-L-fucose + G00085 <=> GDP + G00086 (R06224, EC 2.4.1.152, 2.4.1.-). Catalysed by 4-galactosyl-N-acetylglucosaminide 3-alpha-L-fucosyltransferase: fut9a, 133462457, 133462904; galactoside alpha-1,3-fucosyltransferase 4: 133441797.

Modules complete in this genome
- Glycosphingolipid biosynthesis, lacto-series, LacCer => Lc4Cer (M00070)
- Glycosphingolipid biosynthesis, neolacto-series, LacCer => nLc4Cer (M00071)
